Arginine biosynthesis in Lachancea fermentati
Subsystem of ecModel_batch_curated (Yeast-Species-GEMs, ec_Lachancea_fermentati_GEM), a genome-scale metabolic model of Lachancea fermentati. It holds 36 reactions and 17 genes.

1. acetylglutamate kinase, EC 1.2.1.38, 2.7.2.8
   ATP + N-acetyl-L-glutamate => ADP + N-acetyl-L-gamma-glutamyl phosphate  (mitochondrion)
   Genes: A0A1G4M7R6_LACFM

2. N-acetyl-g-glutamyl-phosphate reductase, EC 1.2.1.38, 2.7.2.8
   H+ + N-acetyl-L-gamma-glutamyl phosphate + NADPH => 2-acetamido-5-oxopentanoate + NADP(+) + phosphate  (mitochondrion)
   Genes: A0A1G4M7R6_LACFM

3. acteylornithine transaminase, EC 2.6.1.11
   2-acetamido-5-oxopentanoate + L-glutamate => 2-oxoglutarate + N(2)-acetyl-L-ornithine  (mitochondrion)
   Genes: A0A1G4MIX7_LACFM

4. L-alanine transaminase, EC 2.6.1.2
   2-oxoglutarate + L-alanine => L-glutamate + pyruvate  (mitochondrion)
   Genes: A0A1G4MK45_LACFM

5. L-alanine transaminase (reversible), EC 2.6.1.2
   L-glutamate + pyruvate => 2-oxoglutarate + L-alanine  (mitochondrion)
   Genes: A0A1G4MK45_LACFM

6. L-erythro-4-hydroxyglutamate:2-oxoglutarate aminotransferase (No1)
   2-oxoglutarate [mitochondrion] + erythro-4-hydroxy-L-glutamic acid [mitochondrion] + 8.6266e-07 prot_A0A1G4MEY4 [cytoplasm] => 4-hydroxy-2-oxoglutarate [mitochondrion] + L-glutamate [mitochondrion]
   Genes: A0A1G4MEY4_LACFM

7. aspartate transaminase (No1)
   L-glutamate [mitochondrion] + oxaloacetate [mitochondrion] + 4.8393e-07 prot_A0A1G4MEY4 [cytoplasm] => 2-oxoglutarate [mitochondrion] + L-aspartate [mitochondrion]
   Genes: A0A1G4MEY4_LACFM

8. N-acteylglutamate synthase (arm)
   acetyl-CoA + L-glutamate => pmet_r_0761  (mitochondrion)
   Genes: A0A1G4MKN6_LACFM or A0A1G4MJ36_LACFM

9. N-acteylglutamate synthase (No1)
   pmet_r_0761 [mitochondrion] + 1.1273e-06 prot_A0A1G4MKN6 [cytoplasm] => CoA [mitochondrion] + H+ [mitochondrion] + N-acetyl-L-glutamate [mitochondrion]
   Genes: A0A1G4MKN6_LACFM

10. N-acteylglutamate synthase (reversible) (arm)
   CoA + H+ + N-acetyl-L-glutamate => pmet_r_0761_REV  (mitochondrion)
   Genes: A0A1G4MKN6_LACFM or A0A1G4MJ36_LACFM

11. N-acteylglutamate synthase (reversible) (No1)
   1.1273e-06 prot_A0A1G4MKN6 [cytoplasm] + pmet_r_0761_REV [mitochondrion] => acetyl-CoA [mitochondrion] + L-glutamate [mitochondrion]
   Genes: A0A1G4MKN6_LACFM

12. ornithine transacetylase (No1)
   L-glutamate [mitochondrion] + N(2)-acetyl-L-ornithine [mitochondrion] + 1.1273e-06 prot_A0A1G4MJ36 [cytoplasm] => N-acetyl-L-glutamate [mitochondrion] + ornithine [mitochondrion]
   Genes: A0A1G4MJ36_LACFM

13. N-acteylglutamate synthase (reversible) (No2)
   1.1273e-06 prot_A0A1G4MJ36 [cytoplasm] + pmet_r_0761_REV [mitochondrion] => acetyl-CoA [mitochondrion] + L-glutamate [mitochondrion]
   Genes: A0A1G4MJ36_LACFM

14. N-acteylglutamate synthase (No2)
   pmet_r_0761 [mitochondrion] + 1.1273e-06 prot_A0A1G4MJ36 [cytoplasm] => CoA [mitochondrion] + H+ [mitochondrion] + N-acetyl-L-glutamate [mitochondrion]
   Genes: A0A1G4MJ36_LACFM

15. allophanate hydrolase, EC 3.5.1.54, 6.3.4.6
   3 H+ + H2O + urea-1-carboxylic acid => 2 ammonium + 2 CO2  (cytoplasm)
   Genes: A0A1G4MI39_LACFM or A0A1G4MI18_LACFM

16. argininosuccinate lyase, EC 4.3.2.1
   (N(omega)-L-arginino)succinic acid => fumarate + L-arginine  (cytoplasm)
   Genes: A0A1G4MFU5_LACFM or A0A1G4MFD6_LACFM

17. argininosuccinate lyase (reversible), EC 4.3.2.1
   fumarate + L-arginine => (N(omega)-L-arginino)succinic acid  (cytoplasm)
   Genes: A0A1G4MFU5_LACFM or A0A1G4MFD6_LACFM

18. argininosuccinate synthase (reversible), EC 6.3.4.5
   (N(omega)-L-arginino)succinic acid + AMP + diphosphate + H+ => ATP + L-aspartate + L-citrulline  (cytoplasm)
   Genes: A0A1G4MHB8_LACFM

19. argininosuccinate synthase, EC 6.3.4.5
   ATP + L-aspartate + L-citrulline => (N(omega)-L-arginino)succinic acid + AMP + diphosphate + H+  (cytoplasm)
   Genes: A0A1G4MHB8_LACFM

20. aspartate transaminase (arm)
   2-oxoglutarate + L-aspartate => pmet_r_0216  (cytoplasm)
   Genes: A0A1G4MA93_LACFM or A0A1G4MEY4_LACFM

21. aspartate transaminase (No1)
   pmet_r_0216 + 8.6266e-07 prot_A0A1G4MA93 => L-glutamate + oxaloacetate  (cytoplasm)
   Genes: A0A1G4MA93_LACFM

22. glutamate dehydrogenase (NAD) (No1)
   H2O + L-glutamate + NAD + 1.1574e-05 prot_A0A1G4MJJ1 => 2-oxoglutarate + ammonium + H+ + NADH  (cytoplasm)
   Genes: A0A1G4MJJ1_LACFM

23. glutamate dehydrogenase (NADP), EC 1.4.1.4
   2-oxoglutarate + ammonium + H+ + NADPH => H2O + L-glutamate + NADP(+)  (cytoplasm)
   Genes: A0A1G4MC55_LACFM

24. glutamine synthetase (No1)
   ammonium + ATP + L-glutamate + 3.9124e-05 prot_A0A1G4M8Q1 => ADP + H+ + L-glutamine + phosphate  (cytoplasm)
   Genes: A0A1G4M8Q1_LACFM

25. aspartate transaminase (reversible) (arm)
   L-glutamate + oxaloacetate => pmet_r_0216_REV  (cytoplasm)
   Genes: A0A1G4MA93_LACFM or A0A1G4MEY4_LACFM

26. aspartate transaminase (reversible) (No1)
   4.8393e-07 prot_A0A1G4MA93 + pmet_r_0216_REV => 2-oxoglutarate + L-aspartate  (cytoplasm)
   Genes: A0A1G4MA93_LACFM

27. L-erythro-4-hydroxyglutamate:2-oxoglutarate aminotransferase (No1)
   2-oxoglutarate + erythro-4-hydroxy-L-glutamic acid + 8.6266e-07 prot_A0A1G4MA93 => 4-hydroxy-2-oxoglutarate + L-glutamate  (cytoplasm)
   Genes: A0A1G4MA93_LACFM

28. aspartate transaminase (reversible) (No2)
   4.8393e-07 prot_A0A1G4MEY4 + pmet_r_0216_REV => 2-oxoglutarate + L-aspartate  (cytoplasm)
   Genes: A0A1G4MEY4_LACFM

29. aspartate transaminase (No2)
   pmet_r_0216 + 8.6266e-07 prot_A0A1G4MEY4 => L-glutamate + oxaloacetate  (cytoplasm)
   Genes: A0A1G4MEY4_LACFM

30. arginase (No1)
   H2O + L-arginine + 5.1728e-07 prot_A0A1G4M6J0 => ornithine + urea  (cytoplasm)
   Genes: A0A1G4M6J0_LACFM

31. ornithine carbamoyltransferase, EC 2.1.3.3
   carbamoyl phosphate + ornithine => H+ + L-citrulline + phosphate  (cytoplasm)
   Genes: A0A1G4MKQ8_LACFM

32. urea carboxylase, EC 3.5.1.54, 6.3.4.6
   ATP + bicarbonate + urea => ADP + H+ + phosphate + urea-1-carboxylic acid  (cytoplasm)
   Genes: A0A1G4MI39_LACFM or A0A1G4MI18_LACFM

33. aspartate transaminase (No1)
   2-oxoglutarate [peroxisome] + L-aspartate [peroxisome] + 8.6266e-07 prot_A0A1G4MA93 [cytoplasm] => L-glutamate [peroxisome] + oxaloacetate [peroxisome]
   Genes: A0A1G4MA93_LACFM

34. tyrosine transaminase (No1)
   3-(4-hydroxyphenyl)pyruvate [peroxisome] + L-glutamate [peroxisome] + 1.9841e-05 prot_A0A1G4MA93 [cytoplasm] => 2-oxoglutarate [peroxisome] + L-tyrosine [peroxisome]
   Genes: A0A1G4MA93_LACFM

35. L-erythro-4-hydroxyglutamate:2-oxoglutarate aminotransferase (No1)
   2-oxoglutarate [peroxisome] + erythro-4-hydroxy-L-glutamic acid [peroxisome] + 8.6266e-07 prot_A0A1G4MA93 [cytoplasm] => 4-hydroxy-2-oxoglutarate [peroxisome] + L-glutamate [peroxisome]
   Genes: A0A1G4MA93_LACFM

36. aspartate transaminase (reversible) (No1)
   L-glutamate [peroxisome] + oxaloacetate [peroxisome] + 4.8393e-07 prot_A0A1G4MA93 [cytoplasm] => 2-oxoglutarate [peroxisome] + L-aspartate [peroxisome]
   Genes: A0A1G4MA93_LACFM